proanthocyanidins biosynthesis from flavanols

Organism: Zea mays CML247
Source: MaizeGDB_E2P2_CML247 E2P2 pathway table (computationally predicted pathway/genome database)

Reactions in order:
1. a (2R,3S,4S)-leucoanthocyanidin + 2-oxoglutarate + dioxygen + H+ => an anthocyanidin with a 3-hydroxy group + succinate + CO2 + 2 H2O (EC 1.14.11.19; RXN-17677)
   no enzyme is linked to this step in the database
2. an anthocyanidin with a 3-hydroxy group + 2 NAD(P)H + H+ => a (2R,3R)-flavan-3-ol + 2 NAD(P)+ (EC 1.3.1.77; RXN-10693)
   enzyme: anthocyanidin reductase [(2R,3R)-flavan-3-ol-forming], encoded by Zm00023ab336290
3. a (2R,3R)-flavan-3-ol + UDP-α-D-glucose => a (2R,3R)-flavan-3-ol-3'-O-glucoside + UDP + H+ (EC 2.4.1; RXN-17698)
   no enzyme is linked to this step in the database
4. a (2R,3S,4S)-leucoanthocyanidin + NADPH + H+ => a (2R,3S)-flavan-3-ol + NADP+ + H2O (EC 1.17.1.3; RXN-10692)
   no enzyme is linked to this step in the database
5. a (2R,3S)-flavan-3-ol + UDP-α-D-glucose => a (2R,3S)-flavan-3-ol-3'-O-glucoside + UDP + H+ (EC 2.4.1; RXN-17699)
   no enzyme is linked to this step in the database
6. a (2R,3R)-flavan-3-ol-3'-O-glucoside + a (2R,3S)-flavan-3-ol-3'-O-glucoside + dioxygen => a proanthocyanidin + 2 H2O + 2 β-D-glucopyranose (RXN-10691)
   no enzyme is linked to this step in the database
   follows step 3

Genes (1): Zm00023ab336290

Identifier: PWY-641
Pathway class: Proanthocyanidin Biosynthesis
Linked pathways: an anthocyanidin -> anthocyanin biosynthesis; (2R,3S,4S)-leucocyanidin -> leucopelargonidin and leucocyanidin biosynthesis; (2R,3S,4S)-leucopelargonidin -> leucopelargonidin and leucocyanidin biosynthesis
Evidence in the reference record: experimental
References: PMID 12376625, 12368498, 11549766, 11283341

Summary (from the reference record of this pathway):
Proanthocyanin biosynthesis occurs in Arabidopsis mainly in the seed coat. Proanthocyanidin is a condensed tannin, or polymeric flavonol.
